Opsins

Organism: Danio rerio
Source: Reactome R-DRE-419771

Inferred computationally, by protein orthology, from the curated human pathway; names of forms and residue numbers follow that pathway's proteins.

References, PMID: 8673138, 15774036, 12077706, 16005867, 17726575, 18054803

Part of: Class A/1 (Rhodopsin-like receptors)

Steps (the source gives no order):

Step 1: Light stimulates opsin receptors
Reaction: Photon [extracellular region] + Light-sensing opsins [photoreceptor disc membrane] -> Opsins:photon [photoreceptor disc membrane]
Where:
  Light-sensing opsins = any of RHO, Homologues of OPN1LW, opn1lw1, opn1sw1, OPN3, OPN5, rgra, RRH
  Homologues of OPN1LW = any of opn1lw2, opn1lw1
  Opsins:photon = complex of Photon, Light-sensing opsins
References, PMID: 9275222, 1531728, 14623103, 1557123, 10581022, 2937147, 10234000, 6589631, 7947717, 1302020

Step 2: Melanospin is stimulated by light
Reaction: Photon [extracellular region] + opn4a [photoreceptor disc membrane] -> Melanospin:photon [photoreceptor disc membrane]
Where:
  Melanospin:photon = complex of Photon, opn4a
References, PMID: 15674243, 10632589

Members (9): opn1lw1, opn1lw2, opn1sw1, opn3, opn4a, opn5, rgra, rho, rrh